Organism: Yersinia pestis CO92
Source: YPES214092Cyc 21.5 (computationally predicted pathway/genome database)

Reaction steps:
1. 3-phospho-D-glycerate + NAD+ => H+ + 3-phospho-hydroxypyruvate + NADH (EC 1.1.1.95)
   enzyme: D-3-phosphoglycerate dehydrogenase, encoded by serA (YPO0914)
2. L-glutamate + 3-phospho-hydroxypyruvate => 3-phospho-L-serine + 2-oxoglutarate (EC 2.6.1.52)
   enzyme: phosphoserine aminotransferase, encoded by serC (YPO1389)
3. 3-phospho-L-serine + H2O => L-serine + phosphate (EC 3.1.3.3)
   enzyme: phosphoserine phosphatase, encoded by serB (YPO0442)
4. H+ + sulfate + ATP => adenosine 5'-phosphosulfate + diphosphate (EC 2.7.7.4)
   enzyme: sulfate adenylyltransferase subunit 1, encoded by cysN (YPO3365)
   enzyme: sulfate adenylyltransferase subunit 2, encoded by cysD (YPO3366)
5. adenosine 5'-phosphosulfate + ATP => H+ + phosphoadenosine-5'-phosphosulfate + ADP (EC 2.7.1.25)
   enzyme: adenylylsulfate kinase, encoded by cysC (YPO3364)
6. phosphoadenosine-5'-phosphosulfate + a reduced thioredoxin => adenosine 3',5'-bisphosphate + sulfite + an oxidized thioredoxin + 2 H+ (EC 1.8.4.8)
   enzyme: sulfite reductase subunit protein, encoded by YPO1447
7. 5 H+ + sulfite + 3 NADPH => 3 H2O + 3 NADP+ + hydrogen sulfide (EC 1.8.1.2)
   enzyme: sulfite reductase subunit protein, encoded by YPO1447
   enzyme: sulfite reductase subunit beta, encoded by cysI (YPO3371)
   enzyme: sulfite reductase subunit alpha, encoded by cysJ (YPO3372)
8. L-serine + acetyl-CoA => O-acetyl-L-serine + coenzyme A (EC 2.3.1.30)
   enzyme: serine acetyltransferase, encoded by cysE (YPO0070)
9. O-acetyl-L-serine + hydrogen sulfide => H+ + L-cysteine + acetate (EC 2.5.1.47)
   enzyme: cysteine synthase A, encoded by cysK (YPO2992)
   enzyme: cysteine synthase B, encoded by cysM (YPO3011)

Genes (12): serA, serC, serB, cysN, cysD, cysC, tusE, cysI, cysJ, cysE, cysK, cysM

This is the pathway superpathway of sulfate assimilation and cysteine biosynthesis

Identifier: SULFATE-CYS-PWY
Sub-pathways: serine biosynthesis; cysteine biosynthesis I; sulfate reduction I (assimilatory)
Linked pathways: 3-phospho-D-glycerate -> glycolysis I (from glucose-6P)
Evidence: computational
